EMBL GEMs Deinococcus apachensis DSM 19763: Vitamins and Cofactor Biosynthesis
Organism: Deinococcus apachensis DSM 19763
8 reactions and 9 genes.
The model file names no subsystems; reactions are grouped by the subsystem or pathway that their identifiers have in BiGG, VMH, KEGG or MetaCyc, so a group may be only a fragment of its pathway.

reaction | equation | compartment | EC | gene rule | PMID
ACPS: Acyl Carrier Protein Synthase | Coenzyme A + H2O → 2 H+ + Pantetheine 4'-phosphate + Adenosine 3',5'-bisphosphate | cytosol | 3.6.1.- | WP_019588241.1 | -
FUTS: Futalosine synthase | Chorismate + H+ + IMP + Phosphoenolpyruvate → CO2 + 2 Phosphate + Pyruvate + Futalosine | cytosol | - | WP_019587556.1 | -
FUTH: Futalosine hydrolase | H2O + Futalosine → Hypoxanthine + De-hypoxanthine futalosine | cytosol | 3.2.2.26 | WP_019588166.1 | -
DHXFUTC: Dehypoxanthinylfutalosine cyclase | 2 S-Adenosyl-L-methionine + 2 Flavodoxin reduced + De-hypoxanthine futalosine → 2 5'-Deoxyadenosine + 2 Flavodoxin semi oxidized + 2 L-Methionine + Cyclic de-hypoxanthine futalosine | cytosol | - | WP_019585338.1 or WP_019587554.1 | -
DHNAS: 1,4-dihydroxy-6-naphthoate synthase | Cyclic de-hypoxanthine futalosine → 1,4-Dihydroxy-2-naphthoate + D-Glyceraldehyde | cytosol | - | WP_019587775.1 | -
PPNCL: Phosphopantothenate-cysteine ligase | D-4'-Phosphopantothenate + CTP + L-Cysteine → N-((R)-4-Phosphopantothenoyl)-L-cysteine + CDP + H+ + Phosphate | cytosol | 6.3.2.5 | WP_019586546.1 | -
CPPPGOAN2: Oxygen Independent coproporphyrinogen-III oxidase | 2 S-Adenosyl-L-methionine + Coproporphyrinogen III + 2 Nicotinamide adenine dinucleotide phosphate - reduced + 2 Ferredoxin (oxidized form 4:2) → 2 CO2 + 2 5'-Deoxyadenosine + 2 H+ + 2 L-Methionine + 2 Nicotinamide adenine dinucleotide phosphate + Protoporphyrinogen IX + 2 Ferredoxin (reduced form 4:2) | cytosol | - | WP_019586524.1 | -
MECDPDH4: 2C-methyl-D-erythritol 2,4 cyclodiphosphate dehydratase | 2-C-methyl-D-erythritol 2,4-cyclodiphosphate + H+ + Ferredoxin (reduced form 4:2) → 1-hydroxy-2-methyl-2-(E)-butenyl 4-diphosphate + H2O + Ferredoxin (oxidized form 4:2) | cytosol | - | WP_040382265.1 | -